One subsystem of Path2Models BMID000000141556, a genome-scale metabolic model of Bradyrhizobium sp. S23321: 3 reactions and 15 genes.
The model assigns no subsystems; reactions are grouped by the KEGG pathway of their KEGG reaction, so a group may be only a fragment of its pathway. Arrows are two-way because the pipeline did not curate directions.

- H2O + 2,3-didehydroadipoyl-CoA ⇌ 3-hydroxyadipyl-CoA in the intracellular. (3S)-3-hydroxyacyl-CoA hydro-lyase (EC 4.2.1.17), encoded by S23_15230 or S23_42830 or S23_49640 or S23_58960 or S23_07750 or S23_55820. KEGG R06942.
- H(+) + NADH(2-) + 3-oxoadipyl-CoA(5-) ⇌ 3-hydroxyadipyl-CoA + NAD(+) in the intracellular. (S)-3-hydroxyacyl-CoA:NAD+ oxidoreductase (EC 1.1.1.157, 1.1.1.35), encoded by S23_20700 or S23_21880 or S23_64150 or S23_07750 or S23_55820. KEGG R06941.
- H2O + hexano-6-lactone ⇌ H(+) + 6-hydroxyhexanoate in the intracellular. epsilon-Caprolactone lactonohydrolase (EC 3.1.1.-, 3.1.1.17), encoded by S23_16070 or S23_18910 or S23_45340 or S23_50560 or S23_51800 or S23_51880. KEGG R03751.

Genes: S23_15230, S23_42830, S23_49640, S23_58960, S23_07750, S23_55820, S23_20700, S23_21880, S23_64150, S23_16070, S23_18910, S23_45340, S23_50560, S23_51800, S23_51880

Subsystem: Caprolactam degradation